L-tryptophan biosynthesis in Streptomyces sioyaensis

Class: Amino-acid biosynthesis. Proteins placed by automatic annotation (unreviewed entries).

Sub-pathway: L-tryptophan from chorismate
Step 1 of 5: anthranilate synthase (EC 4.1.3.27). Genes: trpE (EST54_14540, A0A4Q1QXN0)
  chorismate + L-glutamine = anthranilate + pyruvate + L-glutamate + H(+) [RHEA:21732]
Step 2 of 5: anthranilate phosphoribosyltransferase (EC 2.4.2.18). Genes: trpD (EST54_31345, A0A4Q1QK83)
  N-(5-phospho-beta-D-ribosyl)anthranilate + diphosphate = 5-phospho-alpha-D-ribose 1-diphosphate + anthranilate [RHEA:11768]
Step 3 of 5: phosphoribosylanthranilate isomerase (EC 5.3.1.24); 1-(5-phosphoribosyl)-5-[(5-phosphoribosylamino)methylideneamino]imidazole-4-carboxamide isomerase (EC 5.3.1.16). Genes: priA (EST54_14495, A0A4Q1R334)
  N-(5-phospho-beta-D-ribosyl)anthranilate = 1-(2-carboxyphenylamino)-1-deoxy-D-ribulose 5-phosphate [RHEA:21540]
  1-(5-phospho-beta-D-ribosyl)-5-[(5-phospho-beta-D-ribosylamino)methylideneamino]imidazole-4-carboxamide = 5-[(5-phospho-1-deoxy-D-ribulos-1-ylimino)methylamino]-1-(5-phospho-beta-D-ribosyl)imidazole-4-carboxamide [RHEA:15469]
Step 4 of 5: indole-3-glycerol-phosphate synthase (EC 4.1.1.48). Genes: trpC (EST54_14560, A0A4V1NQ17)
  1-(2-carboxyphenylamino)-1-deoxy-D-ribulose 5-phosphate + H(+) = (1S,2R)-1-C-(indol-3-yl)glycerol 3-phosphate + CO2 + H2O [RHEA:23476]
Step 5 of 5: tryptophan synthase (EC 4.2.1.20). Genes: trpA (EST54_32840, A0A4Q1QGJ2), trpB (EST54_32835, A0A4Q1QQK2), trpB (EST54_16185, A0A4Q1QSV3)
  (1S,2R)-1-C-(indol-3-yl)glycerol 3-phosphate + L-serine = D-glyceraldehyde 3-phosphate + L-tryptophan + H2O [RHEA:10532]
